Organism: Parapedobacter indicus. Proteins placed by automatic annotation (unreviewed entries).

Sub-pathway: 7,8-dihydroneopterin triphosphate from GTP
Step 1 of 1: GTP cyclohydrolase I (EC 3.5.4.16). Genes: folE (SAMN05444682_112101, A0A1I3TAE6)
  GTP + H2O = 7,8-dihydroneopterin 3'-triphosphate + formate + H(+) [RHEA:17473]

Pathway: 7,8-dihydroneopterin triphosphate biosynthesis (cofactor biosynthesis) in Parapedobacter indicus.
